Cobalamin transport and metabolism - Gymnodinialimonas sp. 57CJ19
KEGG pathway gyj04980
Organism: Gymnodinialimonas sp. 57CJ19 (Prokaryotes > Bacteria > Alphaproteobacteria > Gymnodinialimonas)
Projected from a reference pathway through KEGG orthologs, so not all of it need apply to this organism.
Class: Organismal Systems > Digestive system

Interactions and regulation (reference wiring, genes placed by orthology):
- AADW23_05400 [MMAB] activates Cob(II)alamin by binding.
- Cobamide coenzyme activates scpA.
- Cobamide coenzyme binds meaB.
- meaB binds scpA.

Genes:
- AADW23_05400: cob(I)yrinic acid a,c-diamide adenosyltransferase [K00798; EC 2.5.1.17]
- meaB (AADW23_08325): (GenBank) methylmalonyl Co-A mutase-associated GTPase MeaB [K07588; EC 3.6.5.-]
- scpA (AADW23_17750): (GenBank) methylmalonyl-CoA mutase [K01847; EC 5.4.99.2]
- bmt (AADW23_14520): (GenBank) betaine--homocysteine S-methyltransferase [K00548; EC 2.1.1.13]
- AADW23_14930: dihydropteroate synthase [K00548; EC 2.1.1.13]
